Methionine biosynthesis in Niallia circulans FDAARGOS 783

Genome GCF_013267435.1 (Bacilli); 7 of 10 orthologous groups present.

- ThrA, Homoserine dehydrogenase (COG0460; EC 1.1.1.3): FOC77_RS19930 (WP_047942241.1, 432 aa), FOC77_RS23890 (WP_061800819.1, 340 aa)
- MetA, Homoserine O-succinyltransferase (COG1897; EC 2.3.1.46): FOC77_RS15495 (WP_047940429.1, 302 aa)
- MetC, Cystathionine gamma-synthase (COG0626; EC 2.5.1.48): FOC77_RS13025 (WP_061798888.1, 389 aa), FOC77_RS13030 (WP_061798886.1, 373 aa), FOC77_RS17885 (WP_047944038.1, 377 aa)
- MetE, Methionine synthase II (cobalamin-independent) (COG0620; EC 2.1.1.14): FOC77_RS08305 (WP_061800280.1, 367 aa), FOC77_RS11630 (WP_061801002.1, 761 aa)
- MetH1, Methionine synthase I (cobalamin-dependent), methyltransferase domain (COG0646; EC 2.1.1.13): FOC77_RS13015 (WP_061798890.1, 1152 aa), FOC77_RS13020 (WP_047943531.1, 623 aa)
- MetH2, Methionine synthase I, cobalamin-binding domain (COG1410; EC 2.1.1.13): FOC77_RS13015 (WP_061798890.1, 1152 aa)
- MetK, S-adenosylmethionine synthetase (COG0192; EC 2.5.1.6): FOC77_RS19365 (WP_047944533.1, 399 aa)
Not found in this genome: MET2 (COG2021), MET17 (COG2873), MetK2 (COG1812)
